Organism: Setaria viridis
Source: PlantRegMap (part 3 of 3)
Method: promoter scan with the factor's binding motif, no further support

Genes with the motif in their promoter, continued:
Sevir.9G416700, Sevir.6G073600, Sevir.3G077000, Sevir.6G112300, Sevir.1G207800, Sevir.6G043600, Sevir.1G129400, Sevir.1G106800, Sevir.5G009600, Sevir.3G048000, Sevir.2G002400, Sevir.2G199200, Sevir.6G183200, Sevir.2G130600, Sevir.3G090600, Sevir.7G023300, Sevir.1G288400, Sevir.7G032600, Sevir.8G199000, Sevir.5G131200, Sevir.1G214900, Sevir.5G036800, Sevir.2G231300, Sevir.5G062400, Sevir.8G019000,
Sevir.5G296600, Sevir.2G315300, Sevir.6G055500, Sevir.5G396400, Sevir.7G193300, Sevir.5G060100, Sevir.6G259500, Sevir.9G075300, Sevir.8G125700, Sevir.2G158600, Sevir.1G063100, Sevir.1G194100, Sevir.1G072700, Sevir.1G030800, Sevir.3G077800, Sevir.8G002600, Sevir.7G240600, Sevir.3G186300, Sevir.9G216900, Sevir.5G083900, Sevir.4G205300, Sevir.9G098000, Sevir.1G249500, Sevir.4G121400, Sevir.5G105800,
Sevir.3G129700, Sevir.4G241900, Sevir.1G260300, Sevir.1G086800, Sevir.5G184900, Sevir.4G165600, Sevir.9G073900, Sevir.1G302300, Sevir.3G057700, Sevir.5G412100, Sevir.3G400200, Sevir.3G382500, Sevir.7G084500, Sevir.1G251600, Sevir.3G225200, Sevir.1G142700, Sevir.9G568200, Sevir.7G254700, Sevir.3G328100, Sevir.1G007000, Sevir.9G469600, Sevir.2G182800, Sevir.6G082000, Sevir.3G040700, Sevir.4G112100,
Sevir.8G233100, Sevir.8G218300, Sevir.5G279200, Sevir.2G141800, Sevir.1G189900, Sevir.1G341900, Sevir.3G134400, Sevir.5G202400, Sevir.6G189200, Sevir.9G037900, Sevir.7G316100, Sevir.7G188700, Sevir.5G474000, Sevir.5G160800, Sevir.1G087700, Sevir.3G300800, Sevir.5G155600, Sevir.5G044800, Sevir.3G270700, Sevir.2G269800, Sevir.5G467600, Sevir.1G286700, Sevir.4G165800, Sevir.5G091000, Sevir.4G198100,
Sevir.8G254000, Sevir.9G466700, Sevir.3G330100, Sevir.7G107800, Sevir.2G366700, Sevir.4G271500, Sevir.1G157600, Sevir.4G109300, Sevir.1G286100, Sevir.9G484000, Sevir.6G089600, Sevir.7G319700, Sevir.1G005800, Sevir.4G110400, Sevir.2G303000, Sevir.2G287500, Sevir.7G063800, Sevir.5G388200, Sevir.4G005700, Sevir.9G392500, Sevir.7G045600, Sevir.1G095100, Sevir.9G297000, Sevir.2G341700, Sevir.9G331500,
Sevir.3G250200, Sevir.3G003500, Sevir.4G194800, Sevir.4G195400, Sevir.9G090800, Sevir.7G047000, Sevir.5G221500, Sevir.3G193600, Sevir.8G215700, Sevir.5G288400, Sevir.4G278700, Sevir.7G002200, Sevir.8G166100, Sevir.7G242700, Sevir.3G353100, Sevir.9G563300, Sevir.3G161800, Sevir.5G269900, Sevir.7G054500, Sevir.3G073900, Sevir.7G180200, Sevir.6G161400, Sevir.5G181300, Sevir.7G165300, Sevir.9G337100,
Sevir.4G133700, Sevir.2G126400, Sevir.4G140500, Sevir.5G141600, Sevir.2G133600, Sevir.3G155100, Sevir.3G291900, Sevir.5G452700, Sevir.2G301700, Sevir.5G022000, Sevir.8G209900, Sevir.5G313300, Sevir.6G088900, Sevir.2G244400, Sevir.9G175800, Sevir.5G254400, Sevir.3G156000, Sevir.1G043200, Sevir.4G197700, Sevir.3G020800, Sevir.3G256400, Sevir.1G375000, Sevir.4G167900, Sevir.7G062600, Sevir.1G346900,
Sevir.9G358000, Sevir.2G015700, Sevir.9G406000, Sevir.1G093100, Sevir.7G222200, Sevir.5G029700, Sevir.4G220000, Sevir.2G092600, Sevir.9G030200, Sevir.1G003200, Sevir.3G212400, Sevir.6G188100, Sevir.2G095700, Sevir.4G255900, Sevir.7G298000, Sevir.1G044100, Sevir.1G285100, Sevir.1G231800, Sevir.5G430800, Sevir.9G229700, Sevir.5G279800, Sevir.3G323600, Sevir.3G072600, Sevir.8G167500, Sevir.3G371700,
Sevir.1G078700, Sevir.7G274200, Sevir.1G105400, Sevir.5G053000, Sevir.5G087000, Sevir.3G203000, Sevir.7G317000, Sevir.1G229300, Sevir.1G182200, Sevir.3G338600, Sevir.2G067200, Sevir.8G136300, Sevir.6G079800, Sevir.5G342500, Sevir.9G580500, Sevir.1G231000, Sevir.1G383600, Sevir.7G215300, Sevir.3G366700, Sevir.5G162700, Sevir.9G156700, Sevir.1G230000, Sevir.9G513900, Sevir.1G070700, Sevir.5G264200,
Sevir.7G277800, Sevir.8G022600, Sevir.5G272000, Sevir.5G064900, Sevir.2G334300, Sevir.7G302000, Sevir.4G258700, Sevir.7G208200, Sevir.8G196500, Sevir.5G342200, Sevir.5G090800, Sevir.4G231900, Sevir.3G296900, Sevir.5G099700, Sevir.6G131800, Sevir.5G130100, Sevir.8G054500, Sevir.2G190500, Sevir.2G411100, Sevir.9G268500, Sevir.8G041200, Sevir.6G025900, Sevir.6G064000, Sevir.2G211100, Sevir.7G176400,
Sevir.2G117700, Sevir.1G058200, Sevir.9G016400, Sevir.9G164500, Sevir.1G080600, Sevir.7G270200, Sevir.7G294700, Sevir.4G049300, Sevir.9G191000, Sevir.5G087100, Sevir.8G160200, Sevir.6G204900, Sevir.3G257800, Sevir.9G111900, Sevir.2G200100, Sevir.1G058900, Sevir.9G430400, Sevir.2G333200, Sevir.6G017900, Sevir.9G242900, Sevir.9G271600, Sevir.5G119500, Sevir.1G037300, Sevir.8G241100, Sevir.4G106700,
Sevir.7G079400, Sevir.1G162700, Sevir.5G118200, Sevir.1G286000, Sevir.9G092000, Sevir.9G235200, Sevir.9G008300, Sevir.2G326000, Sevir.9G024500, Sevir.7G008200, Sevir.8G042700, Sevir.3G283300, Sevir.3G335100, Sevir.2G027000, Sevir.2G054700, Sevir.2G041500, Sevir.J002700, Sevir.5G389600, Sevir.7G123100, Sevir.9G087300, Sevir.6G065600, Sevir.8G172300, Sevir.3G054800, Sevir.1G014300, Sevir.7G075600,
Sevir.3G411400, Sevir.1G116700, Sevir.6G225400, Sevir.9G347500, Sevir.4G211800, Sevir.7G155900, Sevir.4G266100, Sevir.7G167100, Sevir.8G248500, Sevir.3G251800, Sevir.3G079000, Sevir.5G474500, Sevir.5G041700, Sevir.2G387400, Sevir.7G176600, Sevir.8G196100, Sevir.2G258100, Sevir.8G181400, Sevir.3G413500, Sevir.5G239100, Sevir.3G261600, Sevir.1G150200, Sevir.6G054100, Sevir.9G479000, Sevir.6G030800,
Sevir.6G051900, Sevir.5G117800, Sevir.2G309900, Sevir.2G203900, Sevir.2G038300, Sevir.7G030800, Sevir.5G234000, Sevir.8G095800, Sevir.9G501100, Sevir.3G221400, Sevir.2G018000, Sevir.2G332400, Sevir.6G040400, Sevir.6G250400, Sevir.7G308400, Sevir.9G326000, Sevir.3G065000, Sevir.3G268200, Sevir.3G011800, Sevir.8G250200, Sevir.7G143200, Sevir.1G197400, Sevir.6G094400, Sevir.1G058300, Sevir.1G165700,
Sevir.3G006800, Sevir.2G415800, Sevir.3G379700, Sevir.6G028200, Sevir.1G354000, Sevir.8G036700, Sevir.3G374800, Sevir.3G321800, Sevir.3G243900, Sevir.1G004900, Sevir.9G498200, Sevir.3G319600, Sevir.9G260100, Sevir.2G249600, Sevir.5G387700, Sevir.4G259600, Sevir.3G074700, Sevir.5G226600, Sevir.5G333700, Sevir.5G128500, Sevir.5G055100, Sevir.9G161300, Sevir.5G124600, Sevir.9G030900, Sevir.8G020900,
Sevir.3G140100, Sevir.7G110500, Sevir.4G053000, Sevir.3G262300, Sevir.1G198800, Sevir.4G049400, Sevir.6G020400, Sevir.1G053900, Sevir.1G048400, Sevir.8G151200, Sevir.8G227400, Sevir.9G077400, Sevir.6G239600, Sevir.4G046000, Sevir.6G117600, Sevir.9G088900, Sevir.6G135500, Sevir.2G187300, Sevir.7G315900, Sevir.2G147900, Sevir.9G500700, Sevir.1G083400, Sevir.9G453600, Sevir.7G038800, Sevir.5G316100,
Sevir.8G233600, Sevir.7G252900, Sevir.5G012800, Sevir.8G135200, Sevir.2G436800, Sevir.7G186200, Sevir.4G058900, Sevir.9G562500, Sevir.3G299200, Sevir.2G050500, Sevir.5G206900, Sevir.6G118300, Sevir.3G358500, Sevir.3G039300, Sevir.9G406500, Sevir.2G220900, Sevir.2G377700, Sevir.9G286800, Sevir.9G477900, Sevir.2G141100, Sevir.2G144000, Sevir.5G300100, Sevir.3G078200, Sevir.9G217900, Sevir.9G272400,
Sevir.7G226300, Sevir.5G473000, Sevir.8G261000, Sevir.2G106100, Sevir.5G190100, Sevir.6G175600, Sevir.8G144900, Sevir.7G043600, Sevir.1G279600, Sevir.6G128700, Sevir.4G101400, Sevir.3G361500, Sevir.5G321000, Sevir.9G564100, Sevir.5G416300, Sevir.9G125700, Sevir.4G203700, Sevir.3G192400, Sevir.8G026200, Sevir.8G135900, Sevir.2G044800, Sevir.7G153100, Sevir.5G458600, Sevir.5G144300, Sevir.4G220700,
Sevir.9G005900, Sevir.3G001600, Sevir.2G240000, Sevir.2G000800, Sevir.2G322500, Sevir.6G006000, Sevir.4G211200, Sevir.3G390600, Sevir.2G033500, Sevir.2G268500, Sevir.1G008800, Sevir.3G088900, Sevir.6G188400, Sevir.3G119900, Sevir.4G115300, Sevir.7G086000, Sevir.9G578100, Sevir.2G128000, Sevir.1G216200, Sevir.3G020100, Sevir.2G072800, Sevir.1G235400, Sevir.1G200800, Sevir.8G158700, Sevir.5G109700,
Sevir.2G293400, Sevir.6G050700, Sevir.5G127200, Sevir.4G279400, Sevir.5G462800, Sevir.J016100, Sevir.5G036600, Sevir.6G023600, Sevir.2G410900, Sevir.2G252700, Sevir.7G103400, Sevir.2G447400, Sevir.9G386600, Sevir.4G234400, Sevir.8G155800, Sevir.9G256300, Sevir.9G365600, Sevir.5G397500, Sevir.5G079200, Sevir.7G147400, Sevir.6G137900, Sevir.3G136300, Sevir.7G318300, Sevir.6G254000, Sevir.4G078400,
Sevir.5G435700, Sevir.2G000300, Sevir.3G353900, Sevir.7G148800, Sevir.5G150100, Sevir.9G010400, Sevir.9G425500, Sevir.5G417700, Sevir.3G241500, Sevir.3G182500, Sevir.4G229400, Sevir.1G011800, Sevir.3G383400, Sevir.2G332200, Sevir.7G185600, Sevir.9G223800, Sevir.9G107000, Sevir.2G220000, Sevir.5G007600, Sevir.9G524900, Sevir.9G151600, Sevir.1G044600, Sevir.3G143000, Sevir.5G311500, Sevir.2G138200,
Sevir.5G064500, Sevir.9G065600, Sevir.9G090700, Sevir.3G062700, Sevir.3G241100, Sevir.5G049000, Sevir.9G429700, Sevir.2G061000, Sevir.2G238800, Sevir.2G354100, Sevir.7G148100, Sevir.3G403400, Sevir.9G124600, Sevir.1G074300, Sevir.1G205800, Sevir.9G313300, Sevir.8G046100, Sevir.4G006300, Sevir.8G059700, Sevir.7G005300, Sevir.3G402300, Sevir.4G004500, Sevir.9G096000, Sevir.3G052600, Sevir.3G341900,
Sevir.5G374100, Sevir.9G354900, Sevir.3G328800, Sevir.1G141800, Sevir.3G219800, Sevir.8G003700, Sevir.4G133500, Sevir.3G134300, Sevir.9G063000, Sevir.6G094600, Sevir.2G333800, Sevir.5G089800, Sevir.7G004200, Sevir.4G170700, Sevir.2G447500, Sevir.1G002500, Sevir.4G141400, Sevir.5G283100, Sevir.9G070100, Sevir.3G287100, Sevir.2G376500, Sevir.4G241700, Sevir.5G204800, Sevir.6G190100, Sevir.5G384300,
Sevir.3G297500, Sevir.7G054900, Sevir.4G031700, Sevir.5G016100, Sevir.5G429200, Sevir.8G206000, Sevir.7G338500, Sevir.4G112600, Sevir.3G286400, Sevir.9G127700, Sevir.6G063500, Sevir.2G337300, Sevir.1G077000, Sevir.8G227800, Sevir.7G144600, Sevir.1G241200, Sevir.9G438000, Sevir.1G044200, Sevir.4G103500, Sevir.8G215600, Sevir.9G555700, Sevir.9G318700, Sevir.7G095600, Sevir.3G084000, Sevir.1G126600,
Sevir.2G445600, Sevir.8G260300, Sevir.3G138700, Sevir.2G432300, Sevir.3G413400, Sevir.2G422000, Sevir.3G412600, Sevir.9G309200, Sevir.6G115100, Sevir.2G324300, Sevir.4G136600, Sevir.4G157100, Sevir.4G146700, Sevir.1G151500, Sevir.5G167600, Sevir.3G361600, Sevir.3G273200, Sevir.4G088700, Sevir.6G138800, Sevir.1G149300, Sevir.3G404600, Sevir.6G074000, Sevir.5G088400, Sevir.9G380700, Sevir.8G244400,
Sevir.1G236300, Sevir.5G329200, Sevir.9G580200, Sevir.5G396700, Sevir.1G185200, Sevir.9G162700, Sevir.7G264100, Sevir.2G138900, Sevir.7G317400, Sevir.3G352900, Sevir.3G391500, Sevir.1G183400, Sevir.5G229300, Sevir.5G170700, Sevir.6G200500, Sevir.7G261100, Sevir.1G009700, Sevir.7G085000, Sevir.4G290600, Sevir.2G100000, Sevir.6G087700, Sevir.3G325500, Sevir.2G153300, Sevir.8G043600, Sevir.2G276800,
Sevir.9G489600, Sevir.5G012000, Sevir.8G028500, Sevir.9G537200, Sevir.1G056100, Sevir.7G140800, Sevir.5G394200, Sevir.2G143700, Sevir.6G040300, Sevir.2G072700, Sevir.4G104800, Sevir.5G248600, Sevir.5G007200, Sevir.2G371400, Sevir.7G198700, Sevir.8G129900, Sevir.4G051400, Sevir.7G063300, Sevir.4G260300, Sevir.7G296000, Sevir.2G231700, Sevir.3G291300, Sevir.4G043800, Sevir.6G133800, Sevir.2G449300,
Sevir.5G116400, Sevir.3G398300, Sevir.2G410100, Sevir.5G258000, Sevir.2G318800, Sevir.9G528700, Sevir.2G124300, Sevir.7G319600, Sevir.5G045900, Sevir.7G201000, Sevir.6G129200, Sevir.3G130600, Sevir.7G271000, Sevir.3G012400, Sevir.9G282700, Sevir.2G082500, Sevir.5G371200, Sevir.5G383700, Sevir.7G302400, Sevir.8G241900, Sevir.1G003800, Sevir.7G052100, Sevir.3G289500, Sevir.5G163900, Sevir.9G031600,
Sevir.5G046700, Sevir.4G195800, Sevir.6G181600, Sevir.4G158500, Sevir.6G176400, Sevir.2G231500, Sevir.7G269900, Sevir.1G035200, Sevir.9G022900, Sevir.9G159600, Sevir.9G532900, Sevir.8G131200, Sevir.6G184200, Sevir.3G032900, Sevir.2G253800, Sevir.9G296900, Sevir.5G234800, Sevir.7G191800, Sevir.1G365200, Sevir.9G394300, Sevir.8G216700, Sevir.9G484300, Sevir.6G163800, Sevir.8G201100, Sevir.9G404800,
Sevir.8G115000, Sevir.9G046800, Sevir.4G244500, Sevir.8G144600, Sevir.2G280000, Sevir.2G180500, Sevir.4G063800, Sevir.3G414500, Sevir.J007400, Sevir.6G076700, Sevir.7G208400, Sevir.3G190600, Sevir.7G290800, Sevir.7G135000, Sevir.8G250300, Sevir.8G067700, Sevir.9G503200, Sevir.4G294500, Sevir.5G199500, Sevir.9G428300, Sevir.3G367500, Sevir.7G248400, Sevir.5G029900, Sevir.5G196100, Sevir.6G066100,
Sevir.9G448500, Sevir.9G391300, Sevir.1G131000, Sevir.3G353500, Sevir.4G052200, Sevir.2G147800, Sevir.6G065500, Sevir.9G011500, Sevir.9G403900, Sevir.2G298700, Sevir.1G044800, Sevir.9G344400, Sevir.4G028700, Sevir.9G476500, Sevir.5G400300, Sevir.9G247800, Sevir.8G009400, Sevir.7G291400, Sevir.3G109300, Sevir.5G129800, Sevir.5G127700, Sevir.2G001600, Sevir.5G028900, Sevir.2G154500, Sevir.9G444400,
Sevir.2G141900, Sevir.1G087300, Sevir.9G053700, Sevir.6G042100, Sevir.6G069500, Sevir.4G249500, Sevir.7G066100, Sevir.8G041600, Sevir.7G139300, Sevir.7G322900, Sevir.5G341500, Sevir.1G223600, Sevir.8G153900, Sevir.1G093900, Sevir.1G098800, Sevir.3G321300, Sevir.2G279000, Sevir.8G070200, Sevir.4G023000, Sevir.3G387400, Sevir.4G257300, Sevir.9G393100, Sevir.5G280400, Sevir.4G042200, Sevir.8G141200,
Sevir.4G116300, Sevir.1G346500, Sevir.1G384400, Sevir.6G258700, Sevir.3G187900, Sevir.4G059600, Sevir.2G055300, Sevir.9G056700, Sevir.6G031400, Sevir.5G468200, Sevir.7G317700, Sevir.8G092200, Sevir.7G028500, Sevir.1G002800, Sevir.1G006200, Sevir.5G043900, Sevir.5G199100, Sevir.4G278400, Sevir.7G157600, Sevir.9G247100, Sevir.6G052800, Sevir.9G521500, Sevir.3G365000, Sevir.5G072400, Sevir.7G073200,
Sevir.2G173900, Sevir.3G060400, Sevir.2G309300, Sevir.9G378900, Sevir.8G063300, Sevir.9G097900, Sevir.3G078700, Sevir.3G076700, Sevir.7G126900, Sevir.2G157500, Sevir.6G020600, Sevir.5G394300, Sevir.7G110800, Sevir.2G150700, Sevir.7G310600, Sevir.2G377900, Sevir.9G543900, Sevir.3G277500, Sevir.5G038900, Sevir.5G469100, Sevir.1G103300, Sevir.6G050900, Sevir.7G020700, Sevir.1G156100, Sevir.7G143700,
Sevir.1G382200, Sevir.1G021300, Sevir.2G294500, Sevir.9G228100, Sevir.4G047000, Sevir.4G114800, Sevir.4G231100, Sevir.9G366400, Sevir.2G003200, Sevir.9G574300, Sevir.4G075000, Sevir.2G093200, Sevir.1G142400, Sevir.5G166300, Sevir.2G130500, Sevir.4G115800, Sevir.2G447900, Sevir.2G269100, Sevir.4G101800, Sevir.5G396000, Sevir.7G327800, Sevir.8G068900, Sevir.7G105400, Sevir.5G193900, Sevir.3G067600,
Sevir.8G215400, Sevir.2G321800, Sevir.9G305300, Sevir.7G312500, Sevir.1G368700, Sevir.4G254900, Sevir.9G438700, Sevir.2G001900, Sevir.4G138600, Sevir.6G209300, Sevir.3G096100, Sevir.2G063500, Sevir.9G277200, Sevir.3G073200, Sevir.5G420700, Sevir.2G144100, Sevir.5G089300, Sevir.3G378600, Sevir.4G076200, Sevir.7G259900, Sevir.2G389900, Sevir.1G131100, Sevir.6G049200, Sevir.7G157100, Sevir.8G238100,
Sevir.5G243900, Sevir.1G085700, Sevir.8G154800, Sevir.1G129600, Sevir.9G029600, Sevir.9G503700, Sevir.9G191300, Sevir.5G022100, Sevir.2G154100, Sevir.9G520200, Sevir.9G036800, Sevir.3G318100, Sevir.2G415000, Sevir.1G345200, Sevir.7G257700, Sevir.7G271400, Sevir.9G274000, Sevir.1G107100, Sevir.4G279800, Sevir.8G024100, Sevir.9G152500, Sevir.8G243100, Sevir.5G341800, Sevir.9G092800, Sevir.2G416200,
Sevir.5G162200, Sevir.8G262100, Sevir.7G096200, Sevir.1G321400, Sevir.5G045600, Sevir.2G088300, Sevir.6G230600, Sevir.1G148100, Sevir.6G066000, Sevir.2G118300, Sevir.6G048400, Sevir.7G154200, Sevir.2G062500, Sevir.3G300100, Sevir.8G004100, Sevir.1G161000, Sevir.8G069000, Sevir.4G209800, Sevir.5G245100, Sevir.5G446700, Sevir.6G129900, Sevir.7G052300, Sevir.3G367700, Sevir.2G389700, Sevir.4G239600,
Sevir.2G297800, Sevir.4G175900, Sevir.4G035300, Sevir.5G088300, Sevir.1G273500, Sevir.9G432100, Sevir.3G132400, Sevir.7G097200, Sevir.9G206600, Sevir.2G185900, Sevir.9G139700, Sevir.1G017000, Sevir.7G130700, Sevir.8G022100, Sevir.9G040300, Sevir.6G141900, Sevir.7G209900, Sevir.1G140200, Sevir.4G242600, Sevir.2G395700, Sevir.4G240800, Sevir.3G193800, Sevir.1G290400, Sevir.3G169500, Sevir.2G234800,
Sevir.2G324200, Sevir.6G242900, Sevir.9G327900, Sevir.3G001700, Sevir.7G304500, Sevir.9G391900, Sevir.2G175000, Sevir.6G130100, Sevir.8G103500, Sevir.7G204900, Sevir.1G131400, Sevir.9G245400, Sevir.6G249200, Sevir.4G225300, Sevir.8G241300, Sevir.3G202200, Sevir.1G078500, Sevir.2G020100, Sevir.1G382700, Sevir.5G355100, Sevir.5G419600, Sevir.8G034200, Sevir.8G148100, Sevir.5G056700, Sevir.2G085100,
Sevir.3G189000, Sevir.5G415300, Sevir.5G023400, Sevir.9G066500, Sevir.5G052900, Sevir.2G090600, Sevir.9G316500, Sevir.5G056500, Sevir.1G250200, Sevir.8G038200, Sevir.7G275100, Sevir.5G404300, Sevir.6G057200, Sevir.3G051900, Sevir.9G560200, Sevir.4G041600, Sevir.7G189200, Sevir.6G206900, Sevir.2G180900, Sevir.3G078800, Sevir.1G268300, Sevir.6G044200, Sevir.5G087500, Sevir.4G211600, Sevir.7G335400,
Sevir.5G118400, Sevir.4G072300, Sevir.7G271600, Sevir.3G393100, Sevir.9G465200, Sevir.3G048600, Sevir.9G456400, Sevir.4G301700, Sevir.7G000600, Sevir.9G514500, Sevir.3G034200, Sevir.1G355600, Sevir.4G000200, Sevir.3G069900, Sevir.4G207700, Sevir.1G059200, Sevir.2G135700, Sevir.1G041800, Sevir.2G367000, Sevir.2G176800, Sevir.3G370600, Sevir.7G309200, Sevir.7G048100, Sevir.7G310000, Sevir.5G306500,
Sevir.4G237700, Sevir.5G031200, Sevir.2G074200, Sevir.3G263600, Sevir.4G247700, Sevir.4G084900, Sevir.9G093800, Sevir.1G364300, Sevir.2G248700, Sevir.5G413200, Sevir.5G071700, Sevir.1G045500, Sevir.2G438400, Sevir.7G092800, Sevir.9G420400, Sevir.5G377700, Sevir.2G305100, Sevir.4G118000, Sevir.5G213700, Sevir.7G032500, Sevir.9G157300, Sevir.5G366300, Sevir.2G277400, Sevir.3G020700, Sevir.3G315500,
Sevir.3G246500, Sevir.1G199900, Sevir.9G220600, Sevir.8G093300, Sevir.1G164100, Sevir.1G133300, Sevir.7G060100, Sevir.5G242100, Sevir.9G105100, Sevir.7G009200, Sevir.8G135600, Sevir.6G021400, Sevir.7G286200, Sevir.6G052500, Sevir.7G124600, Sevir.5G035200, Sevir.6G140300, Sevir.5G359400, Sevir.3G038500, Sevir.3G184900, Sevir.6G005000, Sevir.5G426500, Sevir.2G123500, Sevir.1G224700, Sevir.9G253800,
Sevir.5G389200, Sevir.3G385700, Sevir.9G337600, Sevir.1G143400, Sevir.1G037900, Sevir.6G046700, Sevir.5G167400, Sevir.5G472800, Sevir.8G039100, Sevir.8G228100, Sevir.9G263100, Sevir.2G364400, Sevir.1G244600, Sevir.8G075600, Sevir.9G384700, Sevir.6G115500, Sevir.4G018100, Sevir.7G092600, Sevir.1G233300, Sevir.3G077700, Sevir.2G160100, Sevir.3G188500, Sevir.4G013100, Sevir.8G126700, Sevir.5G403000,
Sevir.4G159100, Sevir.9G363000, Sevir.9G574900, Sevir.9G401800, Sevir.8G146500, Sevir.5G145100, Sevir.4G026100, Sevir.4G241600, Sevir.4G267300, Sevir.5G048700, Sevir.6G029500, Sevir.1G001800, Sevir.6G006300, Sevir.4G140100, Sevir.5G440300, Sevir.7G154600, Sevir.J006800, Sevir.2G219900, Sevir.2G133200, Sevir.2G105100, Sevir.6G103400, Sevir.3G051500, Sevir.4G117600, Sevir.5G395800, Sevir.5G048500,
Sevir.3G213700, Sevir.2G090800, Sevir.9G148100, Sevir.6G025800, Sevir.5G194800, Sevir.8G071500, Sevir.9G448800, Sevir.5G241400, Sevir.6G142000, Sevir.5G077700, Sevir.5G449800, Sevir.2G266200, Sevir.7G004900, Sevir.9G174500, Sevir.5G205100, Sevir.3G080200, Sevir.3G120900, Sevir.9G048400, Sevir.3G179400, Sevir.J001400, Sevir.5G051800, Sevir.3G072000, Sevir.9G538400, Sevir.5G256200, Sevir.7G210800,
Sevir.5G437600, Sevir.5G073500, Sevir.8G090400, Sevir.4G301800, Sevir.5G165900, Sevir.2G149800, Sevir.6G179100, Sevir.9G248300, Sevir.9G397300, Sevir.2G134000, Sevir.9G176300, Sevir.1G207400, Sevir.3G414400, Sevir.2G450200, Sevir.5G335900, Sevir.2G111200, Sevir.1G202500, Sevir.9G386700, Sevir.9G296500, Sevir.3G119000, Sevir.9G541800, Sevir.9G245500, Sevir.4G077700, Sevir.2G378200, Sevir.9G443800,
Sevir.7G142700, Sevir.9G399200, Sevir.1G300000, Sevir.1G161800, Sevir.2G078600, Sevir.8G080900, Sevir.3G152300, Sevir.3G076000, Sevir.8G119700, Sevir.2G395300, Sevir.1G381500, Sevir.6G167400, Sevir.2G216000, Sevir.9G118700, Sevir.7G061100, Sevir.4G095400, Sevir.4G207800, Sevir.6G043000, Sevir.2G061300, Sevir.3G213500, Sevir.9G232200, Sevir.7G335700, Sevir.3G019500, Sevir.1G343800, Sevir.2G016300,
Sevir.9G146100, Sevir.6G134700, Sevir.3G259000, Sevir.5G463100, Sevir.9G172700, Sevir.5G058400, Sevir.4G023700, Sevir.7G049400, Sevir.7G238300, Sevir.9G405200, Sevir.2G351600, Sevir.3G213400, Sevir.1G325700, Sevir.9G249500, Sevir.5G011900, Sevir.5G085800, Sevir.2G208800, Sevir.2G290800, Sevir.2G015900, Sevir.3G334000, Sevir.2G197400, Sevir.1G302700, Sevir.6G135100, Sevir.3G199700, Sevir.3G195600,
Sevir.8G085000, Sevir.9G458200, Sevir.1G087200, Sevir.1G068700, Sevir.8G078100, Sevir.9G215100, Sevir.3G350300, Sevir.1G163900, Sevir.2G318000, Sevir.7G255300, Sevir.1G045300, Sevir.4G213500, Sevir.6G096000, Sevir.2G118200, Sevir.4G014200, Sevir.1G007100, Sevir.5G464700, Sevir.2G194700, Sevir.4G150900, Sevir.5G201300, Sevir.3G070500, Sevir.9G535500, Sevir.7G266800, Sevir.1G365000, Sevir.9G059800,
Sevir.4G179700, Sevir.9G452500, Sevir.5G418300, Sevir.7G314800, Sevir.7G281200, Sevir.9G286900, Sevir.3G168500, Sevir.1G298600, Sevir.6G181300, Sevir.9G501000, Sevir.1G054800, Sevir.7G009400, Sevir.5G107100, Sevir.6G214300, Sevir.7G033700, Sevir.4G302600, Sevir.9G520300, Sevir.6G219400, Sevir.9G444000, Sevir.3G300200, Sevir.8G014100, Sevir.2G128200, Sevir.6G087800, Sevir.1G017100, Sevir.2G043600,
Sevir.7G191900, Sevir.9G278400, Sevir.2G355700, Sevir.1G003900, Sevir.7G170200, Sevir.6G014400, Sevir.9G529700, Sevir.1G148800, Sevir.5G048300, Sevir.5G154000, Sevir.5G321800, Sevir.5G022900, Sevir.9G533800, Sevir.4G193700, Sevir.2G101700, Sevir.9G564900, Sevir.6G045200, Sevir.7G102400, Sevir.9G348100, Sevir.9G409700, Sevir.2G185400, Sevir.7G335300, Sevir.9G446700, Sevir.7G162900, Sevir.5G192400,
Sevir.4G093100, Sevir.7G086600, Sevir.5G476300, Sevir.5G363500, Sevir.6G118600, Sevir.1G057900, Sevir.2G261400, Sevir.7G102600, Sevir.9G393500, Sevir.4G189100, Sevir.8G141900, Sevir.2G347800, Sevir.8G028400, Sevir.3G298800, Sevir.9G065900, Sevir.9G214100, Sevir.6G034200, Sevir.6G101700, Sevir.9G206100, Sevir.2G143500, Sevir.2G454900, Sevir.1G373500, Sevir.1G157800, Sevir.9G378300, Sevir.5G224100,
Sevir.3G068600, Sevir.5G313600, Sevir.3G232300, Sevir.9G168100, Sevir.8G172800, Sevir.1G106000, Sevir.1G020700, Sevir.5G350200, Sevir.2G441200, Sevir.5G074600, Sevir.3G048200, Sevir.5G186100, Sevir.1G093700, Sevir.9G010800, Sevir.9G358600, Sevir.6G181000, Sevir.1G361900, Sevir.3G306500, Sevir.7G107700, Sevir.1G070600, Sevir.3G273900, Sevir.2G027100, Sevir.1G070100, Sevir.3G316900, Sevir.2G194400,
Sevir.1G068400, Sevir.6G081800, Sevir.9G262600, Sevir.6G027700, Sevir.4G301200, Sevir.6G235000, Sevir.1G139500, Sevir.9G342000, Sevir.6G118500, Sevir.5G123000, Sevir.4G262000, Sevir.8G148900, Sevir.9G463600, Sevir.5G246200, Sevir.1G113200, Sevir.8G100600, Sevir.3G110000, Sevir.5G285000, Sevir.2G000200, Sevir.7G019600, Sevir.8G085600, Sevir.2G227500, Sevir.2G227000, Sevir.2G146700, Sevir.4G153900,
Sevir.3G285400, Sevir.7G132100, Sevir.2G196300, Sevir.5G267800, Sevir.5G003800, Sevir.6G251600, Sevir.2G265400, Sevir.7G069800, Sevir.5G187500, Sevir.7G309400, Sevir.1G353100, Sevir.1G046100, Sevir.1G268600, Sevir.1G261400, Sevir.4G281100, Sevir.2G445400, Sevir.8G005900, Sevir.2G323700, Sevir.9G288200, Sevir.4G273800, Sevir.5G218900, Sevir.8G253700, Sevir.5G099800, Sevir.5G413300, Sevir.2G317300,
Sevir.2G435700, Sevir.2G367600, Sevir.9G270500, Sevir.6G093300, Sevir.9G130600, Sevir.5G194000, Sevir.9G024800, Sevir.9G059000, Sevir.9G351100, Sevir.6G149100, Sevir.5G379800, Sevir.5G029500, Sevir.9G571300, Sevir.6G099800, Sevir.1G116200, Sevir.3G340100, Sevir.7G261400, Sevir.9G179000, Sevir.2G347900, Sevir.3G367100, Sevir.3G364700, Sevir.1G135500, Sevir.7G058600, Sevir.6G077300, Sevir.1G090400,
Sevir.5G300000, Sevir.7G168100, Sevir.4G054500, Sevir.3G036600, Sevir.9G445800, Sevir.9G076100, Sevir.5G316700, Sevir.3G338000, Sevir.9G165100, Sevir.3G108700, Sevir.5G450800, Sevir.9G250400, Sevir.5G303600, Sevir.1G207200, Sevir.2G071300, Sevir.9G491400, Sevir.7G051700, Sevir.7G280500, Sevir.5G063300, Sevir.5G023100, Sevir.9G063700, Sevir.9G053200, Sevir.2G424800, Sevir.3G136000, Sevir.8G045200,
Sevir.5G020700, Sevir.5G039000, Sevir.3G135400, Sevir.8G063200, Sevir.5G092900, Sevir.4G070500, Sevir.8G136400, Sevir.2G188200, Sevir.1G063000, Sevir.3G300700, Sevir.1G225700, Sevir.9G117200, Sevir.9G303500, Sevir.6G143200, Sevir.1G048700, Sevir.3G157900, Sevir.5G325500, Sevir.3G032200, Sevir.2G456300, Sevir.6G045900, Sevir.5G291400, Sevir.2G080800, Sevir.9G326700, Sevir.7G181100, Sevir.2G320300,
Sevir.5G380500, Sevir.5G041500, Sevir.3G396000, Sevir.9G543100, Sevir.9G158100, Sevir.7G132000, Sevir.4G171000, Sevir.5G203100, Sevir.1G279500, Sevir.2G188800, Sevir.7G047200, Sevir.2G281800, Sevir.5G023600, Sevir.5G322200, Sevir.4G286000, Sevir.7G322000, Sevir.2G410800, Sevir.8G254100, Sevir.8G173100, Sevir.1G215000, Sevir.6G223800, Sevir.4G299200, Sevir.3G399600, Sevir.5G467800, Sevir.3G053300,
Sevir.1G204700, Sevir.5G283800, Sevir.5G398700, Sevir.9G019500, Sevir.2G323300, Sevir.9G527700, Sevir.8G100000, Sevir.3G069600, Sevir.J016800, Sevir.5G128200, Sevir.5G052800, Sevir.5G001700, Sevir.3G198000, Sevir.5G031600, Sevir.4G155200, Sevir.9G128800, Sevir.7G160600, Sevir.3G090300, Sevir.3G144900, Sevir.6G126000, Sevir.9G530500, Sevir.6G191400, Sevir.7G121400, Sevir.3G128000, Sevir.2G049200,
Sevir.6G132300, Sevir.7G108700, Sevir.5G410900, Sevir.9G260000, Sevir.7G079500, Sevir.8G005200, Sevir.2G364000, Sevir.1G317600, Sevir.1G301200, Sevir.2G045800, Sevir.9G520800, Sevir.2G279400, Sevir.9G348800, Sevir.6G113300, Sevir.5G441400, Sevir.4G003700, Sevir.2G217200, Sevir.4G133000, Sevir.1G312200, Sevir.6G254300, Sevir.4G069800, Sevir.2G268300, Sevir.5G010000, Sevir.3G389400, Sevir.6G131000,
Sevir.2G316400, Sevir.3G392800, Sevir.3G186000, Sevir.8G126600, Sevir.7G012100, Sevir.9G192500, Sevir.2G050400, Sevir.1G218400, Sevir.8G057100, Sevir.2G052700, Sevir.9G564700, Sevir.9G233400, Sevir.7G003300, Sevir.8G057500, Sevir.9G283800, Sevir.2G046000, Sevir.5G371300, Sevir.5G367600, Sevir.8G015500, Sevir.3G060100, Sevir.7G199000, Sevir.4G246800, Sevir.3G000100, Sevir.2G087100, Sevir.7G090900,
Sevir.7G099500, Sevir.7G259700, Sevir.2G078300, Sevir.7G305400, Sevir.3G025900, Sevir.3G129500, Sevir.7G172000, Sevir.9G518900, Sevir.2G105000, Sevir.1G363000, Sevir.5G145000, Sevir.1G365800, Sevir.7G299700, Sevir.3G036700, Sevir.1G106300, Sevir.4G224500, Sevir.7G056700, Sevir.2G061400, Sevir.5G403500, Sevir.1G177200, Sevir.3G310200, Sevir.7G291000, Sevir.2G103700, Sevir.3G047600, Sevir.2G087000,
Sevir.4G109600, Sevir.9G116400, Sevir.5G430500, Sevir.3G049700, Sevir.3G206900, Sevir.2G192700, Sevir.3G148300, Sevir.9G506300, Sevir.5G186500, Sevir.7G036600, Sevir.8G002300, Sevir.9G412800, Sevir.3G271500, Sevir.2G165100, Sevir.3G392200, Sevir.8G162800, Sevir.3G164900, Sevir.5G272800, Sevir.9G414100, Sevir.1G181500, Sevir.3G395600, Sevir.9G520600, Sevir.5G263000, Sevir.1G032200, Sevir.2G380100,
Sevir.9G192400, Sevir.4G243700, Sevir.6G254700, Sevir.1G289600, Sevir.9G263200, Sevir.1G176400, Sevir.9G012400, Sevir.9G472300, Sevir.6G148600, Sevir.4G123900, Sevir.4G069500, Sevir.9G062500, Sevir.8G128700, Sevir.3G039100, Sevir.2G195200, Sevir.2G116800, Sevir.2G188700, Sevir.2G062200, Sevir.1G386400, Sevir.7G179300, Sevir.1G204800, Sevir.2G237200, Sevir.8G178000, Sevir.5G464200, Sevir.7G172400,
Sevir.2G160900, Sevir.5G230600, Sevir.3G402400, Sevir.3G000800, Sevir.1G334600, Sevir.9G194100, Sevir.1G048100, Sevir.1G169300, Sevir.8G105100, Sevir.9G524400, Sevir.3G375900, Sevir.1G206400, Sevir.3G191200, Sevir.9G013200, Sevir.5G238200, Sevir.3G063000

Regulon: Sevir.1G295800 targets
